Lipoprotein biosynthesis (N-acyl transfer) in Acetobacter orleanensis

Class: Protein modification. Proteins placed by automatic annotation (unreviewed entries).

Member: apolipoprotein N-acyltransferase (EC 2.3.1.269). Genes: lnt (AOR01nite_16410, A0A4Y3TMZ4)
  N-terminal S-1,2-diacyl-sn-glyceryl-L-cysteinyl-[lipoprotein] + a glycerophospholipid = N-acyl-S-1,2-diacyl-sn-glyceryl-L-cysteinyl-[lipoprotein] + a 2-acyl-sn-glycero-3-phospholipid + H(+) [RHEA:48228]
